Pathway: alpha-Linolenic acid metabolism - Bison bison bison (American bison)
KEGG pathway bbis00592
Organism: Bison bison bison (American bison) (Eukaryotes > Animals > Mammals > Artiodactyla)
Genes are placed on KEGG's reference pathway by orthology. The organism may not use every step.
Class: Metabolism > Lipid metabolism

Reactions
- OPC8-CoA => trans-2-Enoyl-OPC8-CoA. OPC8-CoA + FAD <=> trans-2-Enoyl-OPC8-CoA + FADH2 (R07888, EC 1.3.3.6). Catalysed by acyl-CoA oxidase: ACOX3 (104985230), ACOX1 (105000361).
- 3-Oxo-OPC8-CoA => OPC6-CoA. OPC6-CoA + Acetyl-CoA <=> CoA + 3-Oxo-OPC8-CoA (R07891, EC 2.3.1.16). Catalysed by acetyl-CoA acyltransferase 1: ACAA1 (104985369).
- OPC6-CoA => trans-2-Enoyl-OPC6-CoA. OPC6-CoA + FAD <=> trans-2-Enoyl-OPC6-CoA + FADH2 (R07892, EC 1.3.3.6). Catalysed by acyl-CoA oxidase: ACOX3, ACOX1.
- 3-Oxo-OPC6-CoA => OPC4-CoA. OPC4-CoA + Acetyl-CoA <=> CoA + 3-Oxo-OPC6-CoA (R07895, EC 2.3.1.16). Catalysed by acetyl-CoA acyltransferase 1: ACAA1.
- OPC4-CoA => trans-2-Enoyl-OPC4-CoA. OPC4-CoA + FAD <=> trans-2-Enoyl-OPC4-CoA + FADH2 (R07896, EC 1.3.3.6). Catalysed by acyl-CoA oxidase: ACOX3, ACOX1.
- 3-Oxo-OPC4-CoA => (+)-7-Isojasmonic acid CoA. (+)-7-Isojasmonic acid CoA + Acetyl-CoA <=> CoA + 3-Oxo-OPC4-CoA (R07899, EC 2.3.1.16). Catalysed by acetyl-CoA acyltransferase 1: ACAA1.
- (9Z,12Z,15Z)-Octadecatrienoic acid => Stearidonic acid. (9Z,12Z,15Z)-Octadecatrienoic acid + Reduced acceptor + Oxygen <=> Stearidonic acid + Acceptor + 2 H2O (R07861, EC 1.14.19.-). Catalysed by acyl-CoA 6-desaturase (Delta-6 desaturase): FADS2 (104998707).
- Phosphatidylcholine => (9Z,12Z,15Z)-Octadecatrienoic acid. Phosphatidylcholine + H2O <=> 1-Acyl-sn-glycero-3-phosphocholine + (9Z,12Z,15Z)-Octadecatrienoic acid (R07859, EC 3.1.1.4). Catalysed by secretory phospholipase A2: PLA2G1B (104980052), PLA2G3 (104980157), PLA2G2E (104981059), 104981060, 104981061, PLA2G5 (104981062), PLA2G2D (104981063), PLA2G2C (104981065), PLA2G2F (104981226), 104988549, PLA2G12B (104997492), PLA2G12A (105002080); phospholipase B1, membrane-associated: PLB1 (104989134); cytosolic phospholipase A2: PLA2G4D (104994440), PLA2G4F (104994441), PLA2G4B (104994471), PLA2G4E (104994473), PLA2G4A (104998054); calcium-independent phospholipase A2: PLA2G6 (104992278); HRAS-like suppressor 3: 104987172, 104987173, 104998649, 104998715, 104998716, 104998717.
- Phosphatidylcholine => (9Z,12Z,15Z)-Octadecatrienoic acid. Phosphatidylcholine + H2O <=> 2-Acyl-sn-glycero-3-phosphocholine + (9Z,12Z,15Z)-Octadecatrienoic acid (R07860, EC 3.1.1.32). Catalysed by HRAS-like suppressor 3: 104987172, 104987173, 104998649, 104998715, 104998716, 104998717.
